Organism: Mesorhizobium atlanticum. Proteins placed by automatic annotation (unreviewed entries).

Sub-pathway: acetyl-CoA from acetate
Step 1 of 2: acetate kinase (EC 2.7.2.1). Genes: ackA (DPM35_31250, A0A330GIU6)
  acetate + ATP = acetyl phosphate + ADP [RHEA:11352]

Pathway: acetyl-CoA biosynthesis (metabolic intermediate biosynthesis) in Mesorhizobium atlanticum.
